# Carbapenem biosynthesis - Moraxella bovoculi
KEGG pathway mbl00332
Organism: Moraxella bovoculi (Prokaryotes > Bacteria > other Gammaproteobacteria > Moraxella)
The steps and any description are KEGG's general ones. This genome's genes are matched to them by orthology.
Class: Metabolism > Biosynthesis of other secondary metabolites

Reactions
- L-Glutamate => L-Glutamyl 5-phosphate. ATP + L-Glutamate <=> ADP + L-Glutamyl 5-phosphate (R00239, EC 2.7.2.11). Catalysed by glutamate 5-kinase: AAX09_03410.
- L-Glutamyl 5-phosphate => L-Glutamate 5-semialdehyde. L-Glutamate 5-semialdehyde + Orthophosphate + NADP+ <=> L-Glutamyl 5-phosphate + NADPH + H+ (R03313, EC 1.2.1.41). Catalysed by glutamate-5-semialdehyde dehydrogenase: AAX09_09440.
